Organism: Aspergillus pseudonomiae. Proteins placed by automatic annotation (unreviewed entries).

Sub-pathway: (4-hydroxyphenyl)pyruvate from prephenate (NADP(+) route)
Step 1 of 1: prephenate dehydrogenase (NADP(+)) (EC 1.3.1.13). Genes: BDV37DRAFT_266142 (A0A5N7CUH7)
  prephenate + NADP(+) = 3-(4-hydroxyphenyl)pyruvate + CO2 + NADPH [RHEA:21640]

Pathway: L-tyrosine biosynthesis (amino-acid biosynthesis) in Aspergillus pseudonomiae.
